NAD(+) biosynthesis in Methanolobus profundi

Class: Cofactor biosynthesis. Proteins placed by automatic annotation (unreviewed entries).

Sub-pathway: NAD(+) from deamido-NAD(+) (ammonia route)
Step 1 of 1: NAD(+) synthase (EC 6.3.1.5). Genes: nadE (SAMN04488696_1502, A0A1I4RCK1)
  deamido-NAD(+) + NH4(+) + ATP = AMP + diphosphate + NAD(+) + H(+) [RHEA:21188]

Sub-pathway: NAD(+) from nicotinamide D-ribonucleotide
Step 1 of 1: nicotinamide-nucleotide adenylyltransferase (EC 2.7.7.1). Genes: SAMN04488696_1290 (A0A1I4R0X5)
  beta-nicotinamide D-ribonucleotide + ATP + H(+) = diphosphate + NAD(+) [RHEA:21360]

Sub-pathway: iminoaspartate from L-aspartate (dehydrogenase route)
Step 1 of 1: aspartate dehydrogenase (EC 1.4.1.21). Genes: nadX (SAMN04488696_2447, A0A1I4TT81)
  L-aspartate + NAD(+) + H2O = oxaloacetate + NH4(+) + NADH + H(+) [RHEA:11788]
  L-aspartate + NADP(+) + H2O = oxaloacetate + NH4(+) + NADPH + H(+) [RHEA:11784]

Sub-pathway: nicotinate D-ribonucleotide from nicotinate
Step 1 of 1: nicotinate phosphoribosyltransferase (EC 6.3.4.21). Genes: pncB (SAMN04488696_0742, A0A1I4PL47)
  5-phospho-alpha-D-ribose 1-diphosphate + nicotinate + ATP + H2O = nicotinate beta-D-ribonucleotide + ADP + phosphate + diphosphate [RHEA:36163]

Sub-pathway: quinolinate from iminoaspartate
Step 1 of 1: quinolinate synthase (EC 2.5.1.72). Genes: nadA (SAMN04488696_2446, A0A1I4TT64), nadA (SAMN04488696_2859, A0A1I4UST2)
  iminosuccinate + dihydroxyacetone phosphate = quinolinate + phosphate + 2 H2O + H(+) [RHEA:25888]

Sub-pathway: nicotinate D-ribonucleotide from quinolinate
Step 1 of 1: nicotinate-nucleotide diphosphorylase (carboxylating) (EC 2.4.2.19). Genes: SAMN04488696_1455 (A0A1I4R9Y6), SAMN04488696_2448 (A0A1I4TTA4)
  nicotinate beta-D-ribonucleotide + CO2 + diphosphate = quinolinate + 5-phospho-alpha-D-ribose 1-diphosphate + 2 H(+) [RHEA:12733]
